A KEGG organism pathway
Organism: Candidatus Methanogranum gryphiswaldense (Prokaryotes > Archaea > Thermoplasmatota > Methanogranum)
Genes are placed on KEGG's reference pathway by orthology. The organism may not use every step.

Genes
  prf1 (KRP56_06765): peptide chain release factor aRF-1 [K03265]
  KRP56_02720: mRNA surveillance protein pelota [K06965]

The pathway described above: mRNA surveillance pathway - Candidatus Methanogranum gryphiswaldense
KEGG pathway meuz03015
Class: Genetic Information Processing > Translation
